A KEGG organism pathway
Organism: Pseudomonas silesiensis (Prokaryotes > Bacteria > other Gammaproteobacteria > Pseudomonas)
Genes are placed on KEGG's reference pathway by orthology. The organism may not use every step.

Reactions:
* Succinate + Quinone => Fumarate + Hydroquinone. Quinone + Succinate <=> Hydroquinone + Fumarate (R02164, EC 1.3.5.1). Catalysed by succinate dehydrogenase flavoprotein subunit: sdhA (PMA3_21250); succinate dehydrogenase iron-sulfur subunit: sdhB (PMA3_21245); succinate dehydrogenase cytochrome b subunit: PMA3_21260; succinate dehydrogenase membrane anchor subunit: PMA3_21255.
* Ubiquinone + NADH + H+ => Ubiquinol + NAD+. Ubiquinone + NADH + H+ + 4 H+ <=> Ubiquinol + NAD+ + 4 H+ (R11945, EC 7.1.1.2). Catalysed by NADH-quinone oxidoreductase subunit A: PMA3_19655; NADH-quinone oxidoreductase subunit B: PMA3_19660; NADH-quinone oxidoreductase subunit E: PMA3_19670; NADH-quinone oxidoreductase subunit F: PMA3_19675; NADH-quinone oxidoreductase subunit G: PMA3_19680; NADH-quinone oxidoreductase subunit H: PMA3_19685; NADH-quinone oxidoreductase subunit I: PMA3_19690; NADH-quinone oxidoreductase subunit J: PMA3_19695; NADH-quinone oxidoreductase subunit K: PMA3_19700; NADH-quinone oxidoreductase subunit L: PMA3_19705; NADH-quinone oxidoreductase subunit M: PMA3_19710; NADH-quinone oxidoreductase subunit N: PMA3_19715; NADH-quinone oxidoreductase subunit C/D: PMA3_19665.

Other genes on the map:
* PMA3_00070: protoheme IX farnesyltransferase [K02257; EC 2.5.1.141]
* PMA3_00075: cytochrome B [K02259; EC 1.17.99.9]
* PMA3_00095: MFS transporter [K02276; EC 7.1.1.9]
* PMA3_00100: cytochrome C oxidase assembly protein [K02258]
* PMA3_00105: cytochrome c oxidase subunit I [K02274; EC 7.1.1.9]
* PMA3_00110: cytochrome B559 subunit alpha [K02275; EC 7.1.1.9]
* PMA3_03015: cytochrome D ubiquinol oxidase subunit I [K00425; EC 7.1.1.7]
* PMA3_03020: ubiquinol oxidase subunit II [K00426; EC 7.1.1.7]
* PMA3_03330: NADH dehydrogenase [K03885; EC 1.6.5.9]
* PMA3_04040: ubiquinol-cytochrome c reductase iron-sulfur subunit [K00411; EC 7.1.1.8]
* PMA3_04045: cytochrome B [K00412]
* PMA3_04050: cytochrome C [K00413]
* PMA3_07520: cytochrome C oxidase Cbb3 [K00406]
* PMA3_07525: cytochrome oxidase [K00407]
* PMA3_07530: cytochrome C oxidase Cbb3 [K00405]
* PMA3_07535: cytochrome C oxidase Cbb3 [K00404; EC 7.1.1.9]
* PMA3_07540: cytochrome C oxidase Cbb3 [K00406]
* PMA3_07545: cytochrome-c oxidase [K00407]
* PMA3_07550: cytochrome C oxidase Cbb3 [K00405]
* PMA3_07555: cytochrome C oxidase Cbb3 [K00404; EC 7.1.1.9]
* PMA3_11030: pyridine nucleotide-disulfide oxidoreductase [K03885; EC 1.6.5.9]
* PMA3_14060: polyphosphate kinase 2 [K22468; EC 2.7.4.34]
* PMA3_16310: cytochrome C biogenesis protein CcsA [K08738]
* PMA3_19365: cytochrome C [K08738]
* PMA3_24520: protoheme IX farnesyltransferase [K02257; EC 2.5.1.141]
* PMA3_24525: cytochrome o ubiquinol oxidase subunit IV [K02300]
* PMA3_24530: cytochrome o ubiquinol oxidase subunit III [K02299]
* PMA3_24535: cytochrome ubiquinol oxidase subunit I [K02298; EC 7.1.1.3]
* PMA3_24540: cytochrome ubiquinol oxidase subunit II [K02297; EC 7.1.1.3]
* PMA3_26715: inorganic pyrophosphatase [K01507; EC 3.6.1.1]
* PMA3_29120: RNA degradosome polyphosphate kinase [K00937; EC 2.7.4.1]
* PMA3_29975: F0F1 ATP synthase subunit epsilon [K02114]
* PMA3_29980: F0F1 ATP synthase subunit beta [K02112; EC 7.1.2.2, 7.2.2.1]
* PMA3_29985: F0F1 ATP synthase subunit gamma [K02115]
* PMA3_29990: F0F1 ATP synthase subunit alpha [K02111; EC 7.1.2.2, 7.2.2.1]
* PMA3_29995: F0F1 ATP synthase subunit delta [K02113]
* PMA3_30000: F0F1 ATP synthase subunit B [K02109]
* PMA3_30005: F0F1 ATP synthase subunit C [K02110]
* PMA3_30010: F0F1 ATP synthase subunit A [K02108]

Compounds on the reference map, across all species:
H2O; ATP; NAD+; NADH; Oxygen; ADP; Orthophosphate; Diphosphate; Succinate; H+; Fumarate; Triphosphate

Name of this pathway: Oxidative phosphorylation - Pseudomonas silesiensis
KEGG pathway psil00190
Class: Metabolism > Energy metabolism

Modules complete in this genome:
* Cytochrome c oxidase, cbb3-type (M00156)
* NADH:quinone oxidoreductase, prokaryotes (M00144)
* Succinate dehydrogenase, prokaryotes (M00149)
* Cytochrome bc1 complex respiratory unit (M00151)
* Cytochrome c oxidase, prokaryotes (M00155)
* Cytochrome o ubiquinol oxidase (M00417)
* F-type ATPase, prokaryotes and chloroplasts (M00157)
